RNA biosynthesis > transcriptional regulation > C2C2 transcription factor superfamily > GATA trancription factor families
Chenopodium quinoa, MapMan bin assignment (MapMan store resource 546)

Identifier: 15.5.1.3
Parent bin: RNA biosynthesis > transcriptional regulation > C2C2 transcription factor superfamily
Child terms with annotated genes: RNA biosynthesis > transcriptional regulation > C2C2 transcription factor superfamily > GATA trancription factor families > transcription factor (A/B-GATA) (19); RNA biosynthesis > transcriptional regulation > C2C2 transcription factor superfamily > GATA trancription factor families > transcription factor (C-GATA) (9); RNA biosynthesis > transcriptional regulation > C2C2 transcription factor superfamily > GATA trancription factor families > transcription factor (D-GATA) (2)

RNA biosynthesis > transcriptional regulation > C2C2 transcription factor superfamily > GATA trancription factor families > transcription factor (A/B-GATA) (19):
- aur62042441-ra
- aur62002872-ra
- aur62035068-ra
- aur62010403-ra
- aur62004058-ra
- aur62010402-ra
- aur62009265-ra
- aur62033578-ra
- aur62022183-ra
- aur62017032-ra
- aur62035227-ra
- aur62009149-ra
- aur62022078-ra
- aur62031888-ra
- aur62007572-ra
- aur62016816-ra
- aur62016814-ra
- aur62041421-ra
- aur62008744-ra

RNA biosynthesis > transcriptional regulation > C2C2 transcription factor superfamily > GATA trancription factor families > transcription factor (C-GATA) (9):
- aur62001356-ra
- aur62007787-ra
- aur62014361-ra
- aur62014365-ra
- aur62019102-ra
- aur62019107-ra
- aur62025648-ra
- aur62027097-ra
- aur62030939-ra

RNA biosynthesis > transcriptional regulation > C2C2 transcription factor superfamily > GATA trancription factor families > transcription factor (D-GATA) (2):
aur62007158-ra aur62018853-ra
